CTP biosynthesis via de novo pathway in Streptomyces colonosanans

Class: Pyrimidine metabolism. Proteins placed by automatic annotation (unreviewed entries).

Sub-pathway: UDP from UMP (UMPK route)
Step 1 of 1: UMP kinase (EC 2.7.4.22). Genes: pyrH (BIV24_19960, A0A1S2P993)
  UMP + ATP = UDP + ADP [RHEA:24400]

Sub-pathway: CTP from UDP
Step 2 of 2: CTP synthase (glutamine hydrolyzing) (EC 6.3.4.2). Genes: pyrG (BIV24_06760, A0A1S2PV60)
  UTP + L-glutamine + ATP + H2O = CTP + L-glutamate + ADP + phosphate + 2 H(+) [RHEA:26426]
  UTP + NH4(+) + ATP = CTP + ADP + phosphate + 2 H(+) [RHEA:16597]
  L-glutamine + H2O = L-glutamate + NH4(+) [RHEA:15889]
